Pantothenate and CoA biosynthesis - Brachyistius frenatus (kelp perch)
KEGG pathway bfre00770
Organism: Brachyistius frenatus (kelp perch) (Eukaryotes > Animals > Fishes > other Teleostei)
Genes are placed on KEGG's reference pathway by orthology. The organism may not use every step.
Class: Metabolism > Metabolism of cofactors and vitamins

## Coenzyme A biosynthesis, pantothenate => CoA (module M00120, complete in this genome)
1) Pantothenate => D-4'-Phosphopantothenate. ATP + Pantothenate <=> ADP + D-4'-Phosphopantothenate (R03018, EC 2.7.1.33). Catalysed by type II pantothenate kinase: pank2 (138628614), pank1a (138628927).
2) D-4'-Phosphopantothenate => (R)-4'-Phosphopantothenoyl-L-cysteine. ATP + D-4'-Phosphopantothenate + L-Cysteine <=> AMP + Diphosphate + (R)-4'-Phosphopantothenoyl-L-cysteine (R04230, EC 6.3.2.51). Catalysed by phosphopantothenate---cysteine ligase (ATP): ppcs (138616494).
3) (R)-4'-Phosphopantothenoyl-L-cysteine => Pantetheine 4'-phosphate. (R)-4'-Phosphopantothenoyl-L-cysteine <=> Pantetheine 4'-phosphate + CO2 (R03269, EC 4.1.1.36). Catalysed by phosphopantothenoylcysteine decarboxylase: ppcdc (138626815).
4) Pantetheine 4'-phosphate <=> Dephospho-CoA. ATP + Pantetheine 4'-phosphate <=> Diphosphate + Dephospho-CoA (R03035, EC 2.7.7.3). Catalysed by phosphopantetheine adenylyltransferase / dephospho-CoA kinase: coasy (138617083).
5) Dephospho-CoA => CoA. ATP + Dephospho-CoA <=> ADP + CoA (R00130, EC 2.7.1.24). Catalysed by dephospho-CoA kinase: dcakd (138617109); phosphopantetheine adenylyltransferase / dephospho-CoA kinase: coasy.

## Pyrimidine degradation, uracil => beta-alanine, thymine => 3-aminoisobutanoate (module M00046, complete in this genome)
1) Uracil <=> 5,6-Dihydrouracil. 5,6-Dihydrouracil + NADP+ <=> Uracil + NADPH + H+ (R00978, EC 1.3.1.2). Catalysed by dihydropyrimidine dehydrogenase (NADP+): dpydb (138631121).
2) 5,6-Dihydrouracil => 3-Ureidopropionate. 5,6-Dihydrouracil + H2O <=> 3-Ureidopropionate (R02269, EC 3.5.2.2). Catalysed by dihydropyrimidinase: dpys (138622931).
3) 3-Ureidopropionate => beta-Alanine. 3-Ureidopropionate + H2O <=> beta-Alanine + CO2 + Ammonia (R00905, EC 3.5.1.6). Catalysed by beta-ureidopropionase: upb1 (138622672).
4) New starting compound: Thymine => (R)-5,6-Dihydrothymine. (R)-5,6-Dihydrothymine + NADP+ <=> Thymine + NADPH + H+ (R01415, EC 1.3.1.2). Catalysed by dihydropyrimidine dehydrogenase (NADP+): dpydb.
5) (R)-5,6-Dihydrothymine => (R)-3-Ureidoisobutyrate. (R)-5,6-Dihydrothymine + H2O <=> (R)-3-Ureidoisobutyrate (R03055, EC 3.5.2.2). Catalysed by dihydropyrimidinase: dpys.
6) (R)-3-Ureidoisobutyrate => (R)-3-Amino-2-methylpropanoate. (R)-3-Ureidoisobutyrate + H2O <=> (R)-3-Amino-2-methylpropanoate + CO2 + Ammonia (R04666, EC 3.5.1.6). Catalysed by beta-ureidopropionase: upb1.

## Further reactions
- L-Valine <=> 3-Methyl-2-oxobutanoic acid. L-Valine + 2-Oxoglutarate <=> 3-Methyl-2-oxobutanoic acid + L-Glutamate (R01214, EC 2.6.1.42). Catalysed by branched-chain amino acid aminotransferase: bcat1 (138621771), bcat2 (138627073).
- 3-Aminopropanal => beta-Alanine. 3-Aminopropanal + NAD+ + H2O <=> beta-Alanine + NADH + H+ (R00904, EC 1.2.1.3). Catalysed by aldehyde dehydrogenase (NAD+): aldh16a1 (138627709), 138631999, aldh3a2b (138633180), 138636739, 138636740.
- Pantetheine 4'-phosphate <=> Dephospho-CoA. Dephospho-CoA + H2O <=> Pantetheine 4'-phosphate + AMP (R03036, EC 3.6.1.9). Catalysed by ectonucleotide pyrophosphatase/phosphodiesterase family member 1/3: 138627735, enpp1 (138631937).
- CoA + Apo-[acyl-carrier protein] => Acyl-carrier protein + Adenosine 3',5'-bisphosphate. CoA + Apo-[acyl-carrier protein] <=> Adenosine 3',5'-bisphosphate + Acyl-carrier protein (R01625, EC 2.7.8.-). Catalysed by 4'-phosphopantetheinyl transferase: aasdhppt (138615350).
- Pantetheine => Pantetheine 4'-phosphate. ATP + Pantetheine <=> ADP + Pantetheine 4'-phosphate (R02971, EC 2.7.1.33). Catalysed by type II pantothenate kinase: pank2, pank1a.
- N-((R)-Pantothenoyl)-L-cysteine => (R)-4'-Phosphopantothenoyl-L-cysteine. ATP + N-((R)-Pantothenoyl)-L-cysteine <=> ADP + (R)-4'-Phosphopantothenoyl-L-cysteine (R04391, EC 2.7.1.33). Catalysed by type II pantothenate kinase: pank2, pank1a.

## Modules complete in this genome
- Pyrimidine degradation, uracil => beta-alanine, thymine => 3-aminoisobutanoate (M00046)
- Coenzyme A biosynthesis, pantothenate => CoA (M00120)
